Organism: Secundilactobacillus similis DSM 23365 = JCM 2765. Proteins placed by automatic annotation (unreviewed entries).

Sub-pathway: (S)-3-hydroxy-3-methylglutaryl-CoA from (R)-mevalonate
Step 1 of 1: hydroxymethylglutaryl-CoA reductase (EC 1.1.1.88). Genes: FD14_GL002209 (A0A0R2EP57)
  (R)-mevalonate + 2 NAD(+) + CoA = (3S)-3-hydroxy-3-methylglutaryl-CoA + 2 NADH + 2 H(+) [RHEA:14833]

Pathway: (R)-mevalonate degradation (metabolic intermediate metabolism) in Secundilactobacillus similis DSM 23365 = JCM 2765.
